ascorbate glutathione cycle

Organism: Mimulus guttatus
Source: MguttatusCyc enzyme list, placed on PMN pathways by enzyme name (computationally predicted pathway/genome database)

Identifier: PWY-2261
Synonyms: hydrogen peroxide detoxification
Pathway class: Reactive Oxygen Species Degradation
Evidence in the reference record: computational

Summary (from the reference record of this pathway):
Many metabolic processes, including respiration, photosynthetic electron transport and oxidation of glycolate in photorespiration, generate active oxygen species such as singleton oxygen and hydrogen peroxide. The toxic singleton oxygen and hydrogen peroxide can damage membrane lipids and certain enzymes and thus interrupt the cell function. The ascorbate-glutathione cycle scavenges hydrogen peroxide. In this cycle, ascorbate and glutathione are not consumed. They transfer reducing power from NADPH and reduce hydrogen peroxide to H2O. Hydrogen peroxide is reduced to H2O by ascorbate peroxidase using ascorbate, which generates monodehydroascorbate. Monodehydroascorbate is a radical. It can be reduced to ascorbate by monodehydroascorbate reductase. If not reduced rapidly, monodehydroascorbate is disproportionated into ascorbate and dehydroascorbate. Dehydroascorbate is reduced to ascorbate by dehydroascorbate reductase using reduced glutathione as the reducing agent. Oxidized glutathione is in-turn reduced by glutathione reductase using NADPH. The ascorbate-glutathione cycle presents in at least four different subcellular locations including the cytosol, chloroplast, mitochondrion and peroxisome. Studies of the Arabidopsis enzymes of the pathway show that the same set of enzymes, including ascorbate peroxidase, monodehydroascorbate reductase and glutathione reductase, are dual targeted to chloroplast and mitochondrion[PMID 12954611].

Reaction steps:
1. dehydroascorbate + 2 glutathione => L-ascorbate + glutathione disulfide (EC 1.8.5.1; 1.8.5.1-RXN)
   enzyme: dehydroascorbate reductase, encoded by Migut.L02023, Migut.K00896, Migut.B01277, Migut.A00126, Migut.E00475, Migut.M01098, Migut.H00907, Migut.H01466, Migut.F01517
   follows step 4
2. 2 L-ascorbate + hydrogen peroxide + 2 H+ => 2 monodehydroascorbate radical + 2 H2O (EC 1.11.1.11; RXN-3521)
   enzyme: L-ascorbate peroxidase, encoded by Migut.C01118, Migut.C00083, Migut.B00088, Migut.A00043, Migut.O00733, Migut.N02635, Migut.J00409, Migut.D02170
   follows step 3
3. H+ + 2 monodehydroascorbate radical + NADPH => 2 L-ascorbate + NADP+ + 2 H+ (EC 1.6.5; RXN-3522)
   no enzyme is linked to this step in the database
4. 2 monodehydroascorbate radical => L-ascorbate + dehydroascorbate + 2 H+ (RXN-3523; spontaneous)
   follows step 2

Genes (17): Migut.L02023, Migut.K00896, Migut.B01277, Migut.A00126, Migut.E00475, Migut.M01098, Migut.H00907, Migut.H01466, Migut.F01517, Migut.C01118, Migut.C00083, Migut.B00088, Migut.A00043, Migut.O00733, Migut.N02635, Migut.J00409, Migut.D02170
